A KEGG organism pathway
Organism: Variovorax sp. PMC12 (Prokaryotes > Bacteria > Betaproteobacteria > Variovorax)
Derived from the reference map by orthology, which does not show that the pathway is active here.

Reactions:
  3-Oxo-OPC8-CoA => OPC6-CoA. OPC6-CoA + Acetyl-CoA <=> CoA + 3-Oxo-OPC8-CoA (R07891, EC 2.3.1.16). Catalysed by acetyl-CoA acyltransferase: C4F17_00775, C4F17_04585, C4F17_14975, C4F17_15210, C4F17_16475, C4F17_22880.
  3-Oxo-OPC6-CoA => OPC4-CoA. OPC4-CoA + Acetyl-CoA <=> CoA + 3-Oxo-OPC6-CoA (R07895, EC 2.3.1.16). Catalysed by acetyl-CoA acyltransferase: C4F17_00775, C4F17_04585, C4F17_14975, C4F17_15210, C4F17_16475, C4F17_22880.
  3-Oxo-OPC4-CoA => (+)-7-Isojasmonic acid CoA. (+)-7-Isojasmonic acid CoA + Acetyl-CoA <=> CoA + 3-Oxo-OPC4-CoA (R07899, EC 2.3.1.16). Catalysed by acetyl-CoA acyltransferase: C4F17_00775, C4F17_04585, C4F17_14975, C4F17_15210, C4F17_16475, C4F17_22880.
  Phosphatidylcholine => (9Z,12Z,15Z)-Octadecatrienoic acid. Phosphatidylcholine + H2O <=> 1-Acyl-sn-glycero-3-phosphocholine + (9Z,12Z,15Z)-Octadecatrienoic acid (R07859, EC 3.1.1.4). Catalysed by phospholipase A1/A2: C4F17_15655.
  Phosphatidylcholine => (9Z,12Z,15Z)-Octadecatrienoic acid. Phosphatidylcholine + H2O <=> 2-Acyl-sn-glycero-3-phosphocholine + (9Z,12Z,15Z)-Octadecatrienoic acid (R07860, EC 3.1.1.32). Catalysed by phospholipase A1/A2: C4F17_15655.

Name of this pathway: alpha-Linolenic acid metabolism - Variovorax sp. PMC12
KEGG pathway vam00592
Class: Metabolism > Lipid metabolism
